MapMan bin: RNA processing > pre-mRNA splicing > U2-type-intron-specific major spliceosome > U4/U6 U5 small nuclear ribonucleoprotein particle (snRNP) > protein factor (USP39)
Species: Carica papaya
Database: MapMan bin assignment (PLAZA 5.0)
Identifier: 16.2.1.5.4
Parent bin: RNA processing > pre-mRNA splicing > U2-type-intron-specific major spliceosome > U4/U6 U5 small nuclear ribonucleoprotein particle (snRNP)

Genes assigned to this bin (3):
- Cpa.g.sc109.39
- Cpa.g.c38821
- Cpa.g.sc109.41
